Organism: Desulfoprunum benzoelyticum. Proteins placed by automatic annotation (unreviewed entries).

Sub-pathway: 5-aminolevulinate from L-glutamyl-tRNA(Glu)
Step 1 of 2: glutamyl-tRNA reductase (EC 1.2.1.70). Genes: hemA (HNQ81_002925, A0A840V0G1)
  (S)-4-amino-5-oxopentanoate + tRNA(Glu) + NADP(+) = L-glutamyl-tRNA(Glu) + NADPH + H(+) [RHEA:12344]
Step 2 of 2: glutamate-1-semialdehyde 2,1-aminomutase (EC 5.4.3.8). Genes: hemL (HNQ81_000623, A0A840UQL3)
  (S)-4-amino-5-oxopentanoate = 5-aminolevulinate [RHEA:14265]

Sub-pathway: coproporphyrinogen-III from 5-aminolevulinate
Step 1 of 4: porphobilinogen synthase (EC 4.2.1.24). Genes: HNQ81_001284 (A0A840US96)
  2 5-aminolevulinate = porphobilinogen + 2 H2O + H(+) [RHEA:24064]
Step 2 of 4: hydroxymethylbilane synthase (EC 2.5.1.61). Genes: hemC (HNQ81_001839, A0A840UZN2)
  4 porphobilinogen + H2O = hydroxymethylbilane + 4 NH4(+) [RHEA:13185]
Step 4 of 4: uroporphyrinogen decarboxylase (EC 4.1.1.37). Genes: hemE (HNQ81_002248, A0A840URV4)
  uroporphyrinogen III + 4 H(+) = coproporphyrinogen III + 4 CO2 [RHEA:19865]

Pathway: protoporphyrin-IX biosynthesis (porphyrin-containing compound metabolism) in Desulfoprunum benzoelyticum.
